Organism: Occallatibacter riparius DSM 25168, genome GCF_025264625.1 (Acidobacteriota); 3 of 11 orthologous groups of one pathway present.

- ThiE, Thiamine monophosphate synthase (COG0352; EC 2.5.1.3): MOP44_RS19835 (WP_260792028.1, 215 aa)
  (1) 2-[(2R,5Z)-2-carboxy-4-methylthiazol-5(2H)-ylidene]ethyl phosphate + 4-amino-2-methyl-5-(diphosphooxymethyl)pyrimidine + 2 H(+) = thiamine phosphate + CO2 + diphosphate. (2) 2-(2-carboxy-4-methylthiazol-5-yl)ethyl phosphate + 4-amino-2-methyl-5-(diphosphooxymethyl)pyrimidine + 2 H(+) = thiamine phosphate + CO2 + diphosphate. (3) 4-methyl-5-(2-phosphooxyethyl)-thiazole + 4-amino-2-methyl-5-(diphosphooxymethyl)pyrimidine + H(+) = thiamine phosphate + diphosphate
- ThiH, 2-iminoacetate synthase ThiH (COG1060; EC 4.1.99.19): MOP44_RS13345 (WP_260796531.1, 348 aa), MOP44_RS25955 (WP_260793480.1, 382 aa)
  L-tyrosine + S-adenosyl-L-methionine + NADPH = 2-iminoacetate + 4-methylphenol + 5'-deoxyadenosine + L-methionine + NADP(+)
- ThiL, Thiamine monophosphate kinase (COG0611; EC 2.7.4.16): MOP44_RS09455 (WP_260795794.1, 334 aa)
  thiamine phosphate + ATP = thiamine diphosphate + ADP
Not found in this genome: ThiC (COG0422), ThiD (COG0351), ThiS (COG2104), ThiI (COG0301), ThiG (COG2022), ThiM (COG2145), ThiN (COG1564), ThiR (COG1992)

Pathway or system: Thiamine biosynthesis.
